Pathway: Tyrosine metabolism - Leptotrichia shahii
KEGG pathway lsz00350
Organism: Leptotrichia shahii (Prokaryotes > Bacteria > Fusobacteriota > Leptotrichia)
The steps and any description are KEGG's general ones. This genome's genes are matched to them by orthology.
Class: Metabolism > Amino acid metabolism

[Reactions]
* L-Tyrosine <=> 3-(4-Hydroxyphenyl)pyruvate. L-Tyrosine + 2-Oxoglutarate <=> 3-(4-Hydroxyphenyl)pyruvate + L-Glutamate (R00734, EC 2.6.1.1, 2.6.1.9). Catalysed by aspartate aminotransferase: JCM16776_1027; histidinol-phosphate aminotransferase: JCM16776_0997.
* 3,4-Dihydroxyphenylethyleneglycol <=> 3,4-Dihydroxymandelaldehyde. 3,4-Dihydroxyphenylethyleneglycol + NAD+ <=> 3,4-Dihydroxymandelaldehyde + NADH + H+ (R04880, EC 1.1.1.1). Catalysed by acetaldehyde dehydrogenase / alcohol dehydrogenase: JCM16776_1554; alcohol dehydrogenase, propanol-preferring: JCM16776_0580.
